UDP-N-acetyl-alpha-D-glucosamine biosynthesis in Pseudomonas nabeulensis

Class: Nucleotide-sugar biosynthesis. Proteins placed by automatic annotation (unreviewed entries).

Sub-pathway: UDP-N-acetyl-alpha-D-glucosamine from N-acetyl-alpha-D-glucosamine 1-phosphate
Step 1 of 1: UDP-N-acetylglucosamine diphosphorylase (EC 2.7.7.23); glucosamine-1-phosphate N-acetyltransferase (EC 2.3.1.157). Genes: glmU (DYL61_18315, A0A4Z0AYP7)
  N-acetyl-alpha-D-glucosamine 1-phosphate + UTP + H(+) = UDP-N-acetyl-alpha-D-glucosamine + diphosphate [RHEA:13509]
  alpha-D-glucosamine 1-phosphate + acetyl-CoA = N-acetyl-alpha-D-glucosamine 1-phosphate + CoA + H(+) [RHEA:13725]
